Lipoic acid metabolism - Streptomonospora litoralis
KEGG pathway strr00785
Organism: Streptomonospora litoralis (Prokaryotes > Bacteria > Actinomycetota > Streptomonospora)
Derived from the reference map by orthology, which does not show that the pathway is active here.
Class: Metabolism > Metabolism of cofactors and vitamins

## Pyruvate oxidation, pyruvate => acetyl-CoA (module M00307, complete in this genome)
(1) Pyruvate + Thiamin diphosphate => 2-(alpha-Hydroxyethyl)thiamine diphosphate. Pyruvate + Thiamin diphosphate <=> 2-(alpha-Hydroxyethyl)thiamine diphosphate + CO2 (R00014, EC 1.2.4.1). Catalysed by pyruvate dehydrogenase E1 component subunit alpha: acoA (EKD16_24540); pyruvate dehydrogenase E1 component subunit beta: bfmBAB (EKD16_24535).
(2) 2-(alpha-Hydroxyethyl)thiamine diphosphate + Enzyme N6-(lipoyl)lysine <=> [Dihydrolipoyllysine-residue acetyltransferase] S-acetyldihydrolipoyllysine + Thiamin diphosphate (R03270, EC 1.2.4.1). Catalysed by pyruvate dehydrogenase E1 component subunit alpha: acoA; pyruvate dehydrogenase E1 component subunit beta: bfmBAB.
(3) [Dihydrolipoyllysine-residue acetyltransferase] S-acetyldihydrolipoyllysine => Acetyl-CoA + Enzyme N6-(dihydrolipoyl)lysine. Acetyl-CoA + Enzyme N6-(dihydrolipoyl)lysine <=> CoA + [Dihydrolipoyllysine-residue acetyltransferase] S-acetyldihydrolipoyllysine (R02569, EC 2.3.1.12). Catalysed by pyruvate dehydrogenase E2 component (dihydrolipoyllysine-residue acetyltransferase): dlaT (EKD16_09865), pdhC2 (EKD16_24530).
- Alternative to steps 1-3: Pyruvate => Acetyl-CoA. Pyruvate + CoA + NAD+ <=> Acetyl-CoA + CO2 + NADH + H+ (R00209, EC 1.2.1.104). Catalysed by pyruvate dehydrogenase E1 component subunit alpha: acoA; pyruvate dehydrogenase E1 component subunit beta: bfmBAB; dihydrolipoyl dehydrogenase: lpd (EKD16_09870); pyruvate dehydrogenase E2 component (dihydrolipoyllysine-residue acetyltransferase): dlaT, pdhC2.
(4) Enzyme N6-(dihydrolipoyl)lysine <=> Enzyme N6-(lipoyl)lysine. Enzyme N6-(dihydrolipoyl)lysine + NAD+ <=> Enzyme N6-(lipoyl)lysine + NADH + H+ (R07618, EC 1.8.1.4). Catalysed by dihydrolipoyl dehydrogenase: lpd.

## Lipoic acid biosynthesis, plants and bacteria, octanoyl-ACP => dihydrolipoyl-E2/H (module M00881, complete in this genome)
(1) Octanoyl-[acp] => [Lipoyl-carrier protein E2]-N6-octanoyl-L-lysine. Octanoyl-[acp] + Lipoyl-carrier protein E2 <=> [Lipoyl-carrier protein E2]-N6-octanoyl-L-lysine + Acyl-carrier protein (R12427, EC 2.3.1.181). Catalysed by lipoyl(octanoyl) transferase: lipB (EKD16_09855).
(2) [Lipoyl-carrier protein E2]-N6-octanoyl-L-lysine => Enzyme N6-(dihydrolipoyl)lysine. [Lipoyl-carrier protein E2]-N6-octanoyl-L-lysine + [Fe-S] cluster scaffold protein carrying a [4Fe-4S]2+ cluster + 2 S-Adenosyl-L-methionine + 2 Reduced [2Fe-2S] ferredoxin + 8 H+ <=> Enzyme N6-(dihydrolipoyl)lysine + [Fe-S] cluster scaffold protein + 2 Hydrogen sulfide + 4 Fe2+ + 2 L-Methionine + 2 5'-Deoxyadenosine + 2 Oxidized [2Fe-2S] ferredoxin (R12423, EC 2.8.1.8). Catalysed by lipoyl synthase: lipA (EKD16_09850).
(3) From the substrate of step 1: Octanoyl-[acp] => [Glycine cleavage system H]-N6-octanoyl-L-lysine. Octanoyl-[acp] + Glycine cleavage system H <=> [Glycine cleavage system H]-N6-octanoyl-L-lysine + Acyl-carrier protein (R12428, EC 2.3.1.181). Catalysed by lipoyl(octanoyl) transferase: lipB.
(4) [Glycine cleavage system H]-N6-octanoyl-L-lysine => Dihydrolipoylprotein. [Glycine cleavage system H]-N6-octanoyl-L-lysine + [Fe-S] cluster scaffold protein carrying a [4Fe-4S]2+ cluster + 2 S-Adenosyl-L-methionine + 2 Reduced [2Fe-2S] ferredoxin + 8 H+ <=> Dihydrolipoylprotein + [Fe-S] cluster scaffold protein + 2 Hydrogen sulfide + 4 Fe2+ + 2 L-Methionine + 2 5'-Deoxyadenosine + 2 Oxidized [2Fe-2S] ferredoxin (R12424, EC 2.8.1.8). Catalysed by lipoyl synthase: lipA.

## Glycine cleavage system (module M00621, complete in this genome)
(1) Glycine + Lipoylprotein <=> [Protein]-S8-aminomethyldihydrolipoyllysine + CO2 (R03425, EC 1.4.4.2). Catalysed by glycine cleavage system P protein (glycine dehydrogenase): gcvP (EKD16_11810).
(2) [Protein]-S8-aminomethyldihydrolipoyllysine + Tetrahydrofolate <=> Dihydrolipoylprotein + 5,10-Methylenetetrahydrofolate + Ammonia (R04125, EC 2.1.2.10). Catalysed by glycine cleavage system T protein (aminomethyltransferase): gcvT (EKD16_19980).
(3) Dihydrolipoylprotein <=> Lipoylprotein. Dihydrolipoylprotein + NAD+ <=> Lipoylprotein + NADH + H+ (R03815, EC 1.8.1.4). Catalysed by dihydrolipoyl dehydrogenase: lpd.
(4) From the substrate of step 2: Glycine + Tetrahydrofolate => Ammonia + 5,10-Methylenetetrahydrofolate. Glycine + Tetrahydrofolate + NAD+ <=> 5,10-Methylenetetrahydrofolate + Ammonia + CO2 + NADH + H+ (R01221, EC 1.4.1.27). Catalysed by glycine cleavage system P protein (glycine dehydrogenase): gcvP; dihydrolipoyl dehydrogenase: lpd; glycine cleavage system T protein (aminomethyltransferase): gcvT; glycine cleavage system H protein: gcvH (EKD16_19985).

## Further reactions
- Links Enzyme N6-(dihydrolipoyl)lysine + 2-Methylpropanoyl-CoA and [Dihydrolipoyllysine-residue (2-methylpropanoyl)transferase] S-(2-methylpropanoyl)dihydrolipoyllysine. 2-Methylpropanoyl-CoA + Enzyme N6-(dihydrolipoyl)lysine <=> CoA + [Dihydrolipoyllysine-residue (2-methylpropanoyl)transferase] S-(2-methylpropanoyl)dihydrolipoyllysine (R02662, EC 2.3.1.168). Catalysed by 2-oxoisovalerate dehydrogenase E2 component (dihydrolipoyl transacylase): pdhC1 (EKD16_01210), bkdC2 (EKD16_16940).
- Links Enzyme N6-(dihydrolipoyl)lysine + (S)-2-Methylbutanoyl-CoA and [Dihydrolipoyllysine-residue (2-methylpropanoyl)transferase] S-(2-methylbutanoyl)dihydrolipoyllysine. (S)-2-Methylbutanoyl-CoA + Enzyme N6-(dihydrolipoyl)lysine <=> CoA + [Dihydrolipoyllysine-residue (2-methylpropanoyl)transferase] S-(2-methylbutanoyl)dihydrolipoyllysine (R03174, EC 2.3.1.168). Catalysed by 2-oxoisovalerate dehydrogenase E2 component (dihydrolipoyl transacylase): pdhC1, bkdC2.
- Links Enzyme N6-(dihydrolipoyl)lysine + 3-Methylbutanoyl-CoA and [Dihydrolipoyllysine-residue (2-methylpropanoyl)transferase] S-(3-methylbutanoyl)dihydrolipoyllysine. 3-Methylbutanoyl-CoA + Enzyme N6-(dihydrolipoyl)lysine <=> CoA + [Dihydrolipoyllysine-residue (2-methylpropanoyl)transferase] S-(3-methylbutanoyl)dihydrolipoyllysine (R04097, EC 2.3.1.168). Catalysed by 2-oxoisovalerate dehydrogenase E2 component (dihydrolipoyl transacylase): pdhC1, bkdC2.
- 2-Oxoglutarate + Thiamin diphosphate => 3-Carboxy-1-hydroxypropyl-ThPP. 2-Oxoglutarate + Thiamin diphosphate <=> 3-Carboxy-1-hydroxypropyl-ThPP + CO2 (R00621, EC 1.2.4.2). Catalysed by multifunctional 2-oxoglutarate metabolism enzyme: kgd (EKD16_04440).
- 3-Carboxy-1-hydroxypropyl-ThPP + Enzyme N6-(lipoyl)lysine <=> [Dihydrolipoyllysine-residue succinyltransferase] S-succinyldihydrolipoyllysine + Thiamin diphosphate (R03316, EC 1.2.4.2). Catalysed by multifunctional 2-oxoglutarate metabolism enzyme: kgd.
- Links Thiamin diphosphate + 3-Methyl-2-oxobutanoic acid and 2-Methyl-1-hydroxypropyl-ThPP. 3-Methyl-2-oxobutanoic acid + Thiamin diphosphate <=> 2-Methyl-1-hydroxypropyl-ThPP + CO2 (R07599, EC 1.2.4.4). Catalysed by 2-oxoisovalerate dehydrogenase E1 component subunit alpha: bkdA1 (EKD16_01200), bkdA2 (EKD16_07190), bkdA3 (EKD16_16930); 2-oxoisovalerate dehydrogenase E1 component subunit beta: bkdB1 (EKD16_01205), bkdB2 (EKD16_07185), bkdB3 (EKD16_16935).
- Links 2-Methyl-1-hydroxypropyl-ThPP + Enzyme N6-(lipoyl)lysine and Thiamin diphosphate + [Dihydrolipoyllysine-residue (2-methylpropanoyl)transferase] S-(2-methylpropanoyl)dihydrolipoyllysine. 2-Methyl-1-hydroxypropyl-ThPP + Enzyme N6-(lipoyl)lysine <=> [Dihydrolipoyllysine-residue (2-methylpropanoyl)transferase] S-(2-methylpropanoyl)dihydrolipoyllysine + Thiamin diphosphate (R07600, EC 1.2.4.4). Catalysed by 2-oxoisovalerate dehydrogenase E1 component subunit alpha: bkdA1, bkdA2, bkdA3; 2-oxoisovalerate dehydrogenase E1 component subunit beta: bkdB1, bkdB2, bkdB3.
- Links Thiamin diphosphate + 4-Methyl-2-oxopentanoate and 3-Methyl-1-hydroxybutyl-ThPP. 4-Methyl-2-oxopentanoate + Thiamin diphosphate <=> 3-Methyl-1-hydroxybutyl-ThPP + CO2 (R07601, EC 1.2.4.4). Catalysed by 2-oxoisovalerate dehydrogenase E1 component subunit alpha: bkdA1, bkdA2, bkdA3; 2-oxoisovalerate dehydrogenase E1 component subunit beta: bkdB1, bkdB2, bkdB3.
- Links 3-Methyl-1-hydroxybutyl-ThPP + Enzyme N6-(lipoyl)lysine and Thiamin diphosphate + [Dihydrolipoyllysine-residue (2-methylpropanoyl)transferase] S-(3-methylbutanoyl)dihydrolipoyllysine. 3-Methyl-1-hydroxybutyl-ThPP + Enzyme N6-(lipoyl)lysine <=> [Dihydrolipoyllysine-residue (2-methylpropanoyl)transferase] S-(3-methylbutanoyl)dihydrolipoyllysine + Thiamin diphosphate (R07602, EC 1.2.4.4). Catalysed by 2-oxoisovalerate dehydrogenase E1 component subunit alpha: bkdA1, bkdA2, bkdA3; 2-oxoisovalerate dehydrogenase E1 component subunit beta: bkdB1, bkdB2, bkdB3.
- Links Thiamin diphosphate + (S)-3-Methyl-2-oxopentanoic acid and 2-Methyl-1-hydroxybutyl-ThPP. (S)-3-Methyl-2-oxopentanoic acid + Thiamin diphosphate <=> 2-Methyl-1-hydroxybutyl-ThPP + CO2 (R07603, EC 1.2.4.4). Catalysed by 2-oxoisovalerate dehydrogenase E1 component subunit alpha: bkdA1, bkdA2, bkdA3; 2-oxoisovalerate dehydrogenase E1 component subunit beta: bkdB1, bkdB2, bkdB3.
- Links 2-Methyl-1-hydroxybutyl-ThPP + Enzyme N6-(lipoyl)lysine and Thiamin diphosphate + [Dihydrolipoyllysine-residue (2-methylpropanoyl)transferase] S-(2-methylbutanoyl)dihydrolipoyllysine. 2-Methyl-1-hydroxybutyl-ThPP + Enzyme N6-(lipoyl)lysine <=> [Dihydrolipoyllysine-residue (2-methylpropanoyl)transferase] S-(2-methylbutanoyl)dihydrolipoyllysine + Thiamin diphosphate (R07604, EC 1.2.4.4). Catalysed by 2-oxoisovalerate dehydrogenase E1 component subunit alpha: bkdA1, bkdA2, bkdA3; 2-oxoisovalerate dehydrogenase E1 component subunit beta: bkdB1, bkdB2, bkdB3.
- [Dihydrolipoyllysine-residue succinyltransferase] S-succinyldihydrolipoyllysine => Succinyl-CoA + Enzyme N6-(dihydrolipoyl)lysine. Succinyl-CoA + Enzyme N6-(dihydrolipoyl)lysine <=> CoA + [Dihydrolipoyllysine-residue succinyltransferase] S-succinyldihydrolipoyllysine (R02570, EC 2.3.1.61). Catalysed by multifunctional 2-oxoglutarate metabolism enzyme: kgd.

## Modules complete in this genome
- Glycine cleavage system (M00621)
- Pyruvate oxidation, pyruvate => acetyl-CoA (M00307)
- Lipoic acid biosynthesis, plants and bacteria, octanoyl-ACP => dihydrolipoyl-E2/H (M00881)
